Exchange and demand reactions in unclassified Ruminococcaceae (metagenomic species pangenome msp_0664)
Subsystem of Gut microbiome atlas model msp_0664, a genome-scale metabolic model of unclassified Ruminococcaceae (metagenomic species pangenome msp_0664). It holds 133 reactions.

Boundary reactions, boundary, both ways: Cl-; Cu2+; Mg; Ca2+; H2O; H2; Fe2+; fe3; L-Alanine; L-Arginine; L-Asparagine; L-Aspartate; L-Cysteine; L-Glutamate; L-Glutamine; L-Histidine; L-Isoleucine; L-Leucine; L-Lysine; L-Methionine; L-Phenylalanine; L-Threonine; L-Tryptophan; L-Tyrosine; L-Valine; Glycine; L-Proline; Mn2+; Co2+; Folate; H+; Zn2+; L-Serine.
Boundary reactions, boundary, enters the system: Sulfate; Nitrite; Phosphate; D-Glucose; Adenosine; AMP; Deoxycytidine; D-Ribose; Heme; HYXN; LACT; L-Arabinose; Maltose; Niacin; Pyridoxal; Riboflavin; Sucrose; Uracil; Uridine; PAN; D-Fructose; D-Mannose; beta D-Galactose; Starch; Melibiose.
Boundary reactions, boundary, leaves the system: NH3; Biomass; Butyrate; D-Lactate; Ethanol; Formate; L-Lactate; Propionate; CO2; Acetate; Succinate; (S,S)-2,3-Butanediol; BDOH; H2S; Acetaldehyde; Choline; Acetoacetate; Formaldehyde; Fumarate; indol; Isovaleric acid.
Boundary reactions, boundary, closed by default: O2; Amylotriose; BIOT; Cytidine; Cytosine; D-Alanine; Deoxyguanosine; Deoxyuridine; Glycerol; GSH; Guanine; Homocysteine; L-Inositol; Ornithine; PPi; XAN; (R)-3-Hydroxybutanoate; 5'-Deoxyadenosine; BET; Calomide; Cbl; Citrate; Cys-Gly; Dulcose; Glycolaldehyde; Maltohexaose; Methanol; N-Acetyl-D-glucosamine; Putrescine; Sorbitol; Spermidine; Thiamin; Oxidized glutathione; Adenine; Nicotinamide; D-Glutamate; Nitrate; N-Acetyl-D-mannosamine; Siroheme; Menaquinone 7; 2-Demethylmenaquinone 8; Menaquinone 8; Ubiquinone-8; ABEE; Neu5Ac; Nicotinamide ribonucleotide; 1,2-Diacyl-sn-glycerol dioctadecanoyl; L-Fucose; Arabinan; Amylose; Melitose; H2O2; NO; Sulfite.